Purine metabolism - Candidatus Saccharimonas aalborgensis
KEGG pathway saal00230
Organism: Candidatus Saccharimonas aalborgensis (Prokaryotes > Bacteria > Bacteria incertae sedis > Saccharimonas)
Derived from the reference map by orthology, which does not show that the pathway is active here.
Class: Metabolism > Nucleotide metabolism

Deoxyribonucleotide biosynthesis, ADP/GDP/CDP/UDP => dATP/dGTP/dCTP/dUTP (module M00053, complete in this genome)
1) ADP => dADP. dADP + Thioredoxin disulfide + H2O <=> Thioredoxin + ADP (R02017, EC 1.17.4.1). Catalysed by ribonucleoside-diphosphate reductase alpha chain: nrdA (L336_0571); ribonucleoside-diphosphate reductase beta chain: nrdB (L336_0573).
2) dADP <=> dATP. ATP + dADP <=> ADP + dATP (R01137, EC 2.7.4.6). Catalysed by nucleoside-diphosphate kinase: L336_0668.
3) New starting compound: GDP => dGDP. dGDP + Thioredoxin disulfide + H2O <=> GDP + Thioredoxin (R02019, EC 1.17.4.1). Catalysed by ribonucleoside-diphosphate reductase alpha chain: nrdA; ribonucleoside-diphosphate reductase beta chain: nrdB.
4) dGDP <=> dGTP. ATP + dGDP <=> ADP + dGTP (R01857, EC 2.7.4.6). Catalysed by nucleoside-diphosphate kinase: L336_0668.
5) New starting compound: CDP => dCDP. dCDP + Thioredoxin disulfide + H2O <=> Thioredoxin + CDP (R02024, EC 1.17.4.1). Catalysed by ribonucleoside-diphosphate reductase alpha chain: nrdA; ribonucleoside-diphosphate reductase beta chain: nrdB.
6) dCDP => dCTP. ATP + dCDP <=> ADP + dCTP (R02326, EC 2.7.4.6). Catalysed by nucleoside-diphosphate kinase: L336_0668.
7) New starting compound: UDP => dUDP. dUDP + Thioredoxin disulfide + H2O <=> Thioredoxin + UDP (R02018, EC 1.17.4.1). Catalysed by ribonucleoside-diphosphate reductase alpha chain: nrdA; ribonucleoside-diphosphate reductase beta chain: nrdB.
8) dUDP => dUTP. ATP + dUDP <=> ADP + dUTP (R02331, EC 2.7.4.6). Catalysed by nucleoside-diphosphate kinase: L336_0668.

Adenine ribonucleotide degradation, AMP => Urate (module M00958, partly present)
1) AMP => IMP. Reaction R00181. No gene is listed for this step.
2) IMP => Inosine. IMP + H2O <=> Inosine + Orthophosphate (R01126, EC 3.1.3.5, 3.1.3.-). Catalysed by 5'-nucleotidase: L336_0365; GMP/IMP 5'-nucleotidase: L336_0458.
3) From the substrate of step 1: AMP => Adenosine. AMP + H2O <=> Adenosine + Orthophosphate (R00183, EC 3.1.3.5). Catalysed by 5'-nucleotidase: L336_0365.
4) Adenosine => Inosine. Adenosine + H2O <=> Inosine + Ammonia (R01560, EC 3.5.4.4). Catalysed by purine-nucleoside/S-methyl-5'-thioadenosine phosphorylase / adenosine deaminase: L336_0268.
5) Inosine <=> Hypoxanthine. Inosine + Orthophosphate <=> Hypoxanthine + alpha-D-Ribose 1-phosphate (R01863, EC 2.4.2.1). Catalysed by purine-nucleoside/S-methyl-5'-thioadenosine phosphorylase / adenosine deaminase: L336_0268.
6) Hypoxanthine => Xanthine. Reaction R01768 or R01769. No gene is listed for this step.
7) Xanthine => Urate. Reaction R02103 or R02107. No gene is listed for this step.

Adenine ribonucleotide biosynthesis, IMP => ADP,ATP (module M00049, partly present)
1) IMP => N6-(1,2-Dicarboxyethyl)-AMP. Reaction R01135. No gene is listed for this step.
2) N6-(1,2-Dicarboxyethyl)-AMP => AMP. Reaction R01083. No gene is listed for this step.
3) AMP <=> ADP. ATP + AMP <=> 2 ADP (R00127, EC 2.7.4.3). Catalysed by adenylate kinase: L336_0354, adk (L336_0719).
4) ADP <=> ATP. ATP + NDP <=> ADP + Nucleoside triphosphate (R00331, EC 2.7.4.6). Catalysed by nucleoside-diphosphate kinase: L336_0668.

Guanine ribonucleotide biosynthesis, IMP => GDP,GTP (module M00050, partly present)
1) IMP => Xanthosine 5'-phosphate. Reaction R01130. No gene is listed for this step.
2) Xanthosine 5'-phosphate => GMP. Reaction R01230 or R01231. No gene is listed for this step.
3) GMP <=> GDP. ATP + GMP <=> ADP + GDP (R00332, EC 2.7.4.8). Catalysed by guanylate kinase: gmk (L336_0009).
4) GDP <=> GTP. ATP + GDP <=> ADP + GTP (R00330, EC 2.7.4.6). Catalysed by nucleoside-diphosphate kinase: L336_0668.

Guanine ribonucleotide degradation, GMP => Urate (module M00959, partly present)
1) GMP => Guanosine. GMP + H2O <=> Guanosine + Orthophosphate (R01227, EC 3.1.3.5, 3.1.3.-). Catalysed by 5'-nucleotidase: L336_0365; GMP/IMP 5'-nucleotidase: L336_0458.
2) Guanosine <=> Guanine. Guanosine + Orthophosphate <=> Guanine + alpha-D-Ribose 1-phosphate (R02147, EC 2.4.2.1). Catalysed by purine-nucleoside/S-methyl-5'-thioadenosine phosphorylase / adenosine deaminase: L336_0268.
3) Guanine => Xanthine. Reaction R01676. No gene is listed for this step.
4) Xanthine => Urate. Reaction R02103 or R02107. No gene is listed for this step.

Further reactions
  5'-Phosphoribosylglycinamide => 5'-Phosphoribosyl-N-formylglycinamide. 10-Formyltetrahydrofolate + 5'-Phosphoribosylglycinamide <=> Tetrahydrofolate + 5'-Phosphoribosyl-N-formylglycinamide (R04325, EC 2.1.2.2). Catalysed by phosphoribosylglycinamide formyltransferase 1: L336_0006.
  1-(5'-Phosphoribosyl)-5-amino-4-imidazolecarboxamide <=> 5-Amino-4-imidazolecarboxyamide. 1-(5'-Phosphoribosyl)-5-amino-4-imidazolecarboxamide + Diphosphate <=> 5-Amino-4-imidazolecarboxyamide + 5-Phospho-alpha-D-ribose 1-diphosphate (R04378, EC 2.4.2.7). Catalysed by adenine phosphoribosyltransferase: L336_0459.
  dAMP <=> dADP. ATP + dAMP <=> ADP + dADP (R01547, EC 2.7.4.3). Catalysed by adenylate kinase: L336_0354, adk.
  dAMP <=> Deoxyadenosine. dAMP + H2O <=> Deoxyadenosine + Orthophosphate (R02088, EC 3.1.3.5). Catalysed by 5'-nucleotidase: L336_0365.
  AMP <=> Adenine. AMP + Diphosphate <=> Adenine + 5-Phospho-alpha-D-ribose 1-diphosphate (R00190, EC 2.4.2.7). Catalysed by adenine phosphoribosyltransferase: L336_0459.
  Adenosine <=> Adenine. Adenosine + Orthophosphate <=> Adenine + alpha-D-Ribose 1-phosphate (R01561, EC 2.4.2.1). Catalysed by purine-nucleoside/S-methyl-5'-thioadenosine phosphorylase / adenosine deaminase: L336_0268.
  Xanthosine 5'-phosphate => Xanthosine. Xanthosine 5'-phosphate + H2O <=> Xanthosine + Orthophosphate (R02719, EC 3.1.3.5). Catalysed by 5'-nucleotidase: L336_0365.
  ATP => 3',5'-Cyclic AMP. ATP <=> 3',5'-Cyclic AMP + Diphosphate (R00089, EC 4.6.1.1). Catalysed by adenylate cyclase, class 2: L336_0794, L336_0796.
  dGTP => dGMP. dGTP + H2O <=> dGMP + Diphosphate (R01855, EC 3.6.1.-). Catalysed by XTP/dITP diphosphohydrolase: L336_0202, L336_0625.
  dGMP <=> Deoxyguanosine. dGMP + H2O <=> Deoxyguanosine + Orthophosphate (R01968, EC 3.1.3.5). Catalysed by 5'-nucleotidase: L336_0365.
  dGMP <=> dGDP. ATP + dGMP <=> ADP + dGDP (R02090, EC 2.7.4.8). Catalysed by guanylate kinase: gmk.
  dZMP => dZDP. dZMP + ATP <=> dZDP + ADP (R12852, EC 2.7.4.8). Catalysed by guanylate kinase: gmk.
  dZDP => dZTP. dZDP + ATP <=> dZTP + ADP (R12853, EC 2.7.4.6). Catalysed by nucleoside-diphosphate kinase: L336_0668.
  GTP => Guanosine 3'-diphosphate 5'-triphosphate. ATP + GTP <=> AMP + Guanosine 3'-diphosphate 5'-triphosphate (R00429, EC 2.7.6.5). Catalysed by GTP diphosphokinase / guanosine-3',5'-bis(diphosphate) 3'-diphosphatase: relA (L336_0094).
  Guanosine 3',5'-bis(diphosphate) <=> GDP. Guanosine 3',5'-bis(diphosphate) + H2O <=> GDP + Diphosphate (R00336, EC 3.1.7.2). Catalysed by GTP diphosphokinase / guanosine-3',5'-bis(diphosphate) 3'-diphosphatase: relA.
  GTP => 3',5'-Cyclic GMP. GTP <=> 3',5'-Cyclic GMP + Diphosphate (R00434, EC 4.6.1.1). Catalysed by adenylate cyclase, class 2: L336_0794, L336_0796.
  IDP <=> ITP. ATP + IDP <=> ADP + ITP (R00722, EC 2.7.4.6). Catalysed by nucleoside-diphosphate kinase: L336_0668.
  ITP => IMP. ITP + H2O <=> IMP + Diphosphate (R00720, EC 3.6.1.66). Catalysed by XTP/dITP diphosphohydrolase: L336_0202, L336_0625.
  XTP => Xanthosine 5'-phosphate. XTP + H2O <=> Xanthosine 5'-phosphate + Diphosphate (R02720, EC 3.6.1.66). Catalysed by XTP/dITP diphosphohydrolase: L336_0202, L336_0625.
  dIDP <=> dITP. ATP + dIDP <=> ADP + dITP (R03530, EC 2.7.4.6). Catalysed by nucleoside-diphosphate kinase: L336_0668.
  dITP => 2'-Deoxyinosine 5'-phosphate. dITP + H2O <=> 2'-Deoxyinosine 5'-phosphate + Diphosphate (R03531, EC 3.6.1.66). Catalysed by XTP/dITP diphosphohydrolase: L336_0202, L336_0625.

Modules complete in this genome
  Deoxyribonucleotide biosynthesis, ADP/GDP/CDP/UDP => dATP/dGTP/dCTP/dUTP (M00053)
